Lipoprotein biosynthesis (diacylglyceryl transfer) in Mycobacterium simulans

Class: Protein modification. Proteins placed by automatic annotation (unreviewed entries).

Member: phosphatidylglycerol--prolipoprotein diacylglyceryl transferase (EC 2.5.1.145). Genes: lgt (MSIMFB_02517, A0A7Z7IK50)
  L-cysteinyl-[prolipoprotein] + a 1,2-diacyl-sn-glycero-3-phospho-(1'-sn-glycerol) = an S-1,2-diacyl-sn-glyceryl-L-cysteinyl-[prolipoprotein] + sn-glycerol 1-phosphate + H(+) [RHEA:56712]
